AMP biosynthesis via salvage pathway in Bifidobacterium erythrocebi

Class: Purine metabolism. Proteins placed by automatic annotation (unreviewed entries).

Sub-pathway: AMP from ADP
Step 1 of 1: adenylate kinase (EC 2.7.4.3). Genes: adk (G1C98_1460, A0A7Y0HWA4)
  AMP + ATP = 2 ADP [RHEA:12973]

Sub-pathway: AMP from adenine
Step 1 of 1: adenine phosphoribosyltransferase (EC 2.4.2.7). Genes: apt (G1C98_0853, A0A7Y0ETH0)
  AMP + diphosphate = 5-phospho-alpha-D-ribose 1-diphosphate + adenine [RHEA:16609]
